One subsystem of Gut microbiome atlas model msp_0773, a genome-scale metabolic model of unclassified Clostridiales Family XIII. Incertae Sedis (metagenomic species pangenome msp_0773): 12 reactions.
The model file names no subsystems; reactions are grouped by the subsystem or pathway that their identifiers have in BiGG, VMH, KEGG or MetaCyc, so a group may be only a fragment of its pathway.

- ATP + PRPP → PPi + Phosphoribosyl-ATP in the cytosol. 1-(5-Phospho-D-ribosyl)-ATP:pyrophosphate phosphoribosyl-transferase (EC 2.4.2.17), no gene assigned.
- H2O + Phosphoribosyl-ATP → PPi + Phosphoribosyl-AMP in the cytosol. Phosphoribosyl-ATP pyrophosphohydrolase (EC 3.6.1.31), no gene assigned.
- H2O + Phosphoribosyl-AMP ⇌ phosphoribosylformiminoaicar-phosphate in the cytosol. 1-(5-phospho-D-ribosyl)-AMP 1,6-hydrolase (EC 3.5.4.19), no gene assigned.
- L-Histidine ⇌ NH3 + Urocanate in the cytosol. L-Histidine ammonia-lyase (EC 4.3.1.3), no gene assigned.
- H2O + 4-Imidazolone-5-propanoate → N-Formimino-L-glutamate in the cytosol. 4-imidazolone-5-propanoate amidohydrolase (EC 3.5.2.7), no gene assigned.
- L-Glutamate + 5-Formiminotetrahydrofolate ⇌ Tetrahydrofolate + N-Formimino-L-glutamate in the cytosol. 5-Formiminotetrahydrofolate:L-glutamate N-formiminotransferase (EC 2.1.2.5), no gene assigned.
- 4-Imidazolone-5-propanoate → H2O + Urocanate in the cytosol. 4,5-Dihydro-4-oxo-5-imidazolepropanoate hydro-lyase (EC 4.2.1.49), no gene assigned.
- H2O + L-histidinol-phosphate → Phosphate + H+ + L-Histidinol in the cytosol. L-Histidinol-phosphate phosphohydrolase (EC 3.1.3.15), no gene assigned.
- 2-Oxoglutarate + L-histidinol-phosphate ⇌ L-Glutamate + imidazole acetol-phosphate in the cytosol. 5-Amino-2-oxopentanoate:2-oxoglutarate aminotransferase (EC 2.6.1.9), no gene assigned.
- H2O + NAD + Imidazole acetaldehyde → NADH + 2 H+ + 4-Imidazoleacetate in the cytosol. Imidazole acetaldehyde:NAD+ oxidoreductase (EC 1.2.1.3), no gene assigned.
- L-Glutamine + phosphoribulosylformimino-AICAR-phosphate → L-Glutamate + H+ + D-erythro-imidazol-glycerol-phosphate + AICAR in the cytosol. Imidazole-glycerol-3-phosphate synthase (EC 2.4.2.-, 4.1.3.-, 4.3.2.10), no gene assigned.
- D-erythro-imidazol-glycerol-phosphate → H2O + imidazole acetol-phosphate in the cytosol. D-erythro-1-(Imidazol-4-yl)glycerol 3-phosphate hydro-lyase (EC 4.2.1.19), no gene assigned.

Subsystem: Histidine metabolism